A KEGG organism pathway
Organism: Candidatus Paraimprobicoccus trichonymphae (Prokaryotes > Bacteria > Clostridia > Paraimprobicoccus)
Derived from the reference map by orthology, which does not show that the pathway is active here.

## Genes
RsTaC01_0696: D-alanine--D-alanine ligase [K01921; EC 6.3.2.4]
RsTaC01_0364: alanine racemase 1 [K01775; EC 5.1.1.1]
RsTaC01_0165: UDP-N-acetylmuramoyl-tripeptide--D-alanyl-D-alanine ligase [K01929; EC 6.3.2.10]
RsTaC01_0584: phospho-N-acetylmuramoyl-pentapeptide-transferase [K01000; EC 2.7.8.13]
RsTaC01_0159: undecaprenyldiphospho-muramoylpentapeptide beta-N-acetylglucosaminyltransferase [K02563; EC 2.4.1.227]
RsTaC01_0817: D-alanyl-D-alanine carboxypeptidase family protein [K07260; EC 3.4.17.14]

The pathway described above: Vancomycin resistance - Candidatus Paraimprobicoccus trichonymphae
KEGG pathway ptrh01502
Class: Human Diseases > Drug resistance: antimicrobial
